D-glucarate degradation in Paracoccus litorisediminis

Class: Carbohydrate acid metabolism. Proteins placed by automatic annotation (unreviewed entries).

Sub-pathway: 2,5-dioxopentanoate from D-glucarate
Step 2 of 2: 5-dehydro-4-deoxyglucarate dehydratase (EC 4.2.1.41). Genes: kdgD (GL300_01695, A0A844HEU5)
  5-dehydro-4-deoxy-D-glucarate + H(+) = 2,5-dioxopentanoate + CO2 + H2O [RHEA:24608]
